Regulon: F511_25336 targets (part 1 of 2)
Species: Dorcoceras hygrometricum
Database: PlantRegMap
Method: promoter scan with the factor's binding motif, no further support

Genes with the motif in their promoter (2781):
F511_46470, F511_41479, F511_08500, F511_47524, F511_33135, F511_42248, F511_14209, F511_08767, F511_45092, F511_18036, F511_44561, F511_30682, F511_20892, F511_46953, F511_14760, F511_17247, F511_16147, F511_06991, F511_02289, F511_45643, F511_38860, F511_04337, F511_40098, F511_25629, F511_16227,
F511_40586, F511_19526, F511_11549, F511_36660, F511_26281, F511_06430, F511_16023, F511_02398, F511_43925, F511_09317, F511_13353, F511_45591, F511_40576, F511_32316, F511_36427, F511_21068, F511_26712, F511_14940, F511_44567, F511_46480, F511_20817, F511_42971, F511_02372, F511_46594, F511_36540,
F511_08102, F511_13403, F511_12823, F511_47426, F511_08030, F511_46339, F511_13939, F511_33755, F511_39150, F511_12305, F511_37121, F511_00829, F511_16935, F511_09184, F511_35553, F511_19227, F511_24585, F511_16200, F511_21911, F511_06679, F511_00690, F511_22944, F511_28044, F511_22139, F511_38329,
F511_40564, F511_25318, F511_33490, F511_44650, F511_14282, F511_43102, F511_17758, F511_40682, F511_35909, F511_01623, F511_03700, F511_29960, F511_24916, F511_16732, F511_08512, F511_21166, F511_43851, F511_02353, F511_24750, F511_10562, F511_34739, F511_25201, F511_24231, F511_46637, F511_47079,
F511_45100, F511_09448, F511_12281, F511_10388, F511_10552, F511_36532, F511_37031, F511_39861, F511_16414, F511_16984, F511_17039, F511_08712, F511_44152, F511_41330, F511_34617, F511_17907, F511_10634, F511_10955, F511_47338, F511_37426, F511_01427, F511_36205, F511_19398, F511_22282, F511_35723,
F511_05855, F511_33606, F511_21592, F511_02676, F511_38450, F511_29827, F511_45410, F511_04816, F511_43558, F511_11416, F511_36613, F511_47460, F511_41604, F511_08525, F511_04706, F511_10507, F511_15220, F511_13087, F511_09529, F511_13589, F511_17688, F511_41263, F511_27027, F511_36350, F511_29430,
F511_21518, F511_02978, F511_37027, F511_08254, F511_38276, F511_29467, F511_21545, F511_40103, F511_02063, F511_03092, F511_15896, F511_27115, F511_05173, F511_10139, F511_44977, F511_01683, F511_19418, F511_09398, F511_22031, F511_04478, F511_11714, F511_08089, F511_14676, F511_33812, F511_44388,
F511_43296, F511_47477, F511_06209, F511_34143, F511_44259, F511_44696, F511_47525, F511_32845, F511_15357, F511_45080, F511_45726, F511_07571, F511_30575, F511_27691, F511_09097, F511_17932, F511_31619, F511_37259, F511_45879, F511_13327, F511_23927, F511_45303, F511_35590, F511_13630, F511_17680,
F511_45336, F511_47180, F511_37923, F511_05384, F511_13516, F511_02981, F511_00148, F511_00668, F511_00920, F511_11736, F511_20523, F511_22984, F511_32614, F511_08531, F511_04298, F511_03111, F511_27762, F511_24980, F511_21713, F511_25765, F511_05176, F511_28055, F511_10232, F511_45076, F511_44401,
F511_15691, F511_46433, F511_37716, F511_02354, F511_26140, F511_43693, F511_28111, F511_20567, F511_23688, F511_25274, F511_16718, F511_11573, F511_08027, F511_00611, F511_04290, F511_24414, F511_42915, F511_22837, F511_38682, F511_46131, F511_09331, F511_25209, F511_36297, F511_18574, F511_44916,
F511_34237, F511_36096, F511_01905, F511_24766, F511_16272, F511_05696, F511_45784, F511_13122, F511_29956, F511_09361, F511_45463, F511_30958, F511_17090, F511_09363, F511_34554, F511_44129, F511_39990, F511_46638, F511_23551, F511_33730, F511_28054, F511_37229, F511_12937, F511_31827, F511_13570,
F511_08529, F511_10027, F511_28342, F511_33829, F511_45699, F511_19599, F511_25284, F511_10800, F511_07596, F511_40557, F511_45479, F511_09351, F511_46722, F511_38703, F511_31044, F511_42703, F511_19297, F511_09163, F511_12017, F511_18334, F511_28293, F511_15574, F511_02416, F511_04825, F511_11958,
F511_40866, F511_27073, F511_16653, F511_27801, F511_04618, F511_11535, F511_18371, F511_10016, F511_46353, F511_00041, F511_46106, F511_26282, F511_37249, F511_13752, F511_45962, F511_12770, F511_18376, F511_17565, F511_13418, F511_43056, F511_47419, F511_10328, F511_08112, F511_33025, F511_20186,
F511_36029, F511_46749, F511_19489, F511_28641, F511_44989, F511_28046, F511_30620, F511_05105, F511_47136, F511_01230, F511_40428, F511_18205, F511_39794, F511_39893, F511_21265, F511_46541, F511_09093, F511_32099, F511_16714, F511_31782, F511_22860, F511_34101, F511_12500, F511_45020, F511_45189,
F511_41455, F511_01894, F511_22237, F511_43607, F511_04313, F511_12253, F511_37370, F511_12416, F511_09455, F511_09301, F511_19709, F511_27974, F511_45948, F511_45087, F511_01209, F511_34787, F511_20185, F511_19578, F511_27817, F511_41902, F511_09058, F511_12268, F511_07789, F511_19186, F511_46930,
F511_47130, F511_09456, F511_35889, F511_18295, F511_07711, F511_47250, F511_24282, F511_08107, F511_46230, F511_47573, F511_09369, F511_30187, F511_03324, F511_19235, F511_38885, F511_05124, F511_15668, F511_10459, F511_47548, F511_43177, F511_09236, F511_18077, F511_01860, F511_46515, F511_10601,
F511_39600, F511_17110, F511_37825, F511_08122, F511_36756, F511_12507, F511_06703, F511_46769, F511_18194, F511_36403, F511_01577, F511_18316, F511_02381, F511_19982, F511_45652, F511_16209, F511_44187, F511_36071, F511_22507, F511_13803, F511_32216, F511_47043, F511_31033, F511_20543, F511_38255,
F511_07619, F511_40032, F511_46464, F511_00164, F511_27557, F511_26026, F511_27654, F511_46395, F511_12835, F511_08887, F511_33068, F511_10862, F511_04935, F511_35831, F511_29898, F511_10211, F511_38965, F511_45207, F511_02803, F511_02396, F511_09423, F511_47216, F511_29735, F511_19156, F511_46065,
F511_19576, F511_16050, F511_15194, F511_12333, F511_08115, F511_18021, F511_05022, F511_15167, F511_30376, F511_46098, F511_06898, F511_30805, F511_32519, F511_20535, F511_18678, F511_30303, F511_44265, F511_27914, F511_45528, F511_15255, F511_47743, F511_36129, F511_16972, F511_02802, F511_27776,
F511_25847, F511_21947, F511_37953, F511_08507, F511_24125, F511_32169, F511_12492, F511_15381, F511_23439, F511_06880, F511_04840, F511_38309, F511_24278, F511_22742, F511_43996, F511_28045, F511_42588, F511_38584, F511_39341, F511_47627, F511_22451, F511_22633, F511_05184, F511_35845, F511_20790,
F511_45332, F511_06068, F511_45972, F511_25210, F511_07666, F511_45079, F511_08360, F511_31991, F511_45822, F511_05108, F511_04312, F511_18842, F511_25033, F511_45943, F511_06935, F511_34785, F511_45468, F511_27726, F511_00065, F511_33453, F511_08541, F511_26492, F511_32565, F511_16765, F511_43194,
F511_29397, F511_20407, F511_40686, F511_37703, F511_35082, F511_01832, F511_35502, F511_20170, F511_09367, F511_12010, F511_45194, F511_30080, F511_46457, F511_45083, F511_45733, F511_06371, F511_12244, F511_30224, F511_16221, F511_43994, F511_37897, F511_45886, F511_25190, F511_45585, F511_14584,
F511_28869, F511_26107, F511_16415, F511_08118, F511_33783, F511_30393, F511_13773, F511_47145, F511_04311, F511_46375, F511_46995, F511_20255, F511_03680, F511_18436, F511_46364, F511_43334, F511_44823, F511_38251, F511_29082, F511_04477, F511_45140, F511_16537, F511_36670, F511_36462, F511_35642,
F511_03709, F511_16375, F511_08533, F511_46550, F511_06957, F511_34374, F511_21769, F511_46064, F511_40913, F511_03411, F511_42558, F511_12735, F511_17717, F511_09385, F511_20853, F511_16592, F511_02373, F511_07064, F511_45982, F511_31946, F511_44170, F511_19683, F511_04315, F511_36249, F511_14449,
F511_24825, F511_28893, F511_46845, F511_21139, F511_08042, F511_46969, F511_44634, F511_28270, F511_47597, F511_32449, F511_28113, F511_26020, F511_27095, F511_12315, F511_10368, F511_45884, F511_35996, F511_25205, F511_22571, F511_10833, F511_44546, F511_43608, F511_46796, F511_44037, F511_21897,
F511_15559, F511_02350, F511_12941, F511_24333, F511_45174, F511_39479, F511_08108, F511_15145, F511_45694, F511_46605, F511_34661, F511_45731, F511_43095, F511_15924, F511_22057, F511_21803, F511_37212, F511_02547, F511_45403, F511_37819, F511_04328, F511_15037, F511_18504, F511_22223, F511_43629,
F511_38205, F511_08505, F511_16208, F511_04491, F511_31850, F511_03983, F511_47302, F511_03398, F511_08489, F511_47049, F511_14696, F511_03389, F511_43541, F511_37023, F511_41704, F511_42939, F511_36889, F511_08076, F511_23686, F511_47090, F511_30176, F511_03919, F511_26077, F511_02732, F511_40288,
F511_45781, F511_24183, F511_15561, F511_08492, F511_46501, F511_46925, F511_40877, F511_29589, F511_11477, F511_08120, F511_44269, F511_47464, F511_47025, F511_22511, F511_34937, F511_26751, F511_21098, F511_06899, F511_35743, F511_44572, F511_21375, F511_04316, F511_15573, F511_15847, F511_24717,
F511_44756, F511_15780, F511_07014, F511_39445, F511_20549, F511_23762, F511_32097, F511_35629, F511_13322, F511_10040, F511_35570, F511_12286, F511_45481, F511_12635, F511_46658, F511_18965, F511_00134, F511_01164, F511_16206, F511_15825, F511_07635, F511_07107, F511_23989, F511_03228, F511_34122,
F511_39101, F511_33297, F511_43437, F511_35584, F511_26923, F511_36230, F511_21736, F511_43209, F511_38556, F511_12288, F511_40571, F511_18984, F511_27912, F511_45560, F511_34974, F511_25563, F511_46934, F511_01271, F511_45171, F511_33264, F511_46015, F511_00310, F511_33094, F511_45195, F511_18548,
F511_23614, F511_31088, F511_06170, F511_47120, F511_41447, F511_19726, F511_33547, F511_31426, F511_32655, F511_25691, F511_26256, F511_45084, F511_19346, F511_20039, F511_16989, F511_19774, F511_47019, F511_12884, F511_15695, F511_43067, F511_10045, F511_33680, F511_21834, F511_37085, F511_08050,
F511_09904, F511_06314, F511_12698, F511_45565, F511_15843, F511_30995, F511_29399, F511_10074, F511_46077, F511_27167, F511_00750, F511_06233, F511_02404, F511_19475, F511_16417, F511_34326, F511_04285, F511_37231, F511_21627, F511_21070, F511_41463, F511_25288, F511_32960, F511_13775, F511_25779,
F511_24617, F511_20475, F511_25196, F511_34673, F511_14356, F511_30327, F511_22352, F511_17074, F511_10574, F511_16215, F511_05773, F511_41366, F511_33380, F511_14804, F511_38801, F511_11631, F511_30603, F511_29603, F511_41276, F511_38118, F511_02415, F511_16092, F511_44764, F511_00005, F511_46603,
F511_37495, F511_29646, F511_18022, F511_46503, F511_20397, F511_47318, F511_16131, F511_22705, F511_04712, F511_34338, F511_22481, F511_26210, F511_29857, F511_23309, F511_24919, F511_43813, F511_24376, F511_37772, F511_13827, F511_40191, F511_47734, F511_24396, F511_16196, F511_06587, F511_29455,
F511_44701, F511_14088, F511_44443, F511_36525, F511_27282, F511_15795, F511_17373, F511_29962, F511_40003, F511_44669, F511_37459, F511_19678, F511_02254, F511_25381, F511_37960, F511_39936, F511_16222, F511_19581, F511_04567, F511_43538, F511_35106, F511_02645, F511_22796, F511_17710, F511_09383,
F511_09268, F511_02391, F511_08732, F511_29771, F511_07320, F511_32568, F511_04092, F511_44192, F511_05366, F511_02349, F511_05844, F511_45785, F511_37207, F511_08084, F511_45690, F511_35670, F511_32122, F511_45191, F511_18013, F511_11730, F511_24273, F511_46980, F511_22754, F511_02395, F511_41926,
F511_27926, F511_26851, F511_15253, F511_19642, F511_43672, F511_04406, F511_08517, F511_23902, F511_25041, F511_10003, F511_37763, F511_25503, F511_15856, F511_22771, F511_22550, F511_15059, F511_30140, F511_43889, F511_24899, F511_08665, F511_09396, F511_24822, F511_30641, F511_25351, F511_09652,
F511_20365, F511_44867, F511_27319, F511_00330, F511_15807, F511_08301, F511_26491, F511_06176, F511_18118, F511_21269, F511_06227, F511_31301, F511_33704, F511_45297, F511_41847, F511_08413, F511_21693, F511_24277, F511_47646, F511_45838, F511_17220, F511_10086, F511_03708, F511_32323, F511_11856,
F511_46494, F511_24344, F511_20306, F511_46307, F511_05572, F511_04026, F511_09394, F511_25199, F511_33294, F511_29809, F511_45817, F511_08342, F511_47322, F511_04143, F511_46299, F511_18937, F511_45176, F511_29867, F511_34227, F511_22257, F511_26190, F511_00516, F511_08785, F511_04777, F511_00284,
F511_39890, F511_14750, F511_38538, F511_45065, F511_34779, F511_40453, F511_09090, F511_43728, F511_07697, F511_39022, F511_46528, F511_46256, F511_06279, F511_30830, F511_09453, F511_15518, F511_29954, F511_02378, F511_02607, F511_29957, F511_40094, F511_23381, F511_46880, F511_40471, F511_36063,
F511_37415, F511_25108, F511_13702, F511_14502, F511_28645, F511_43936, F511_08048, F511_16973, F511_11075, F511_24829, F511_08229, F511_32119, F511_28189, F511_03561, F511_44604, F511_44631, F511_38454, F511_38657, F511_01228, F511_14086, F511_42447, F511_20125, F511_46881, F511_34786, F511_25064,
F511_08034, F511_19270, F511_37285, F511_16821, F511_15884, F511_08057, F511_38356, F511_04646, F511_01626, F511_02867, F511_08128, F511_11765, F511_46148, F511_26612, F511_25242, F511_09445, F511_38618, F511_12306, F511_30440, F511_38753, F511_14281, F511_00486, F511_47653, F511_25090, F511_06391,
F511_20175, F511_16110, F511_44949, F511_22910, F511_05499, F511_35094, F511_15571, F511_47031, F511_37792, F511_37700, F511_08035, F511_47389, F511_08032, F511_47321, F511_20565, F511_45873, F511_15957, F511_05645, F511_10806, F511_03159, F511_34451, F511_17537, F511_42343, F511_02357, F511_02638,
F511_42372, F511_25193, F511_40912, F511_08504, F511_08124, F511_45218, F511_17106, F511_42992, F511_19579, F511_04160, F511_06225, F511_36146, F511_23950, F511_00149, F511_10017, F511_00778, F511_46672, F511_37516, F511_18740, F511_32461, F511_16342, F511_20994, F511_01948, F511_27009, F511_10606,
F511_06673, F511_09392, F511_35232, F511_38563, F511_39484, F511_47205, F511_24592, F511_17192, F511_25710, F511_02344, F511_18924, F511_25094, F511_07136, F511_06956, F511_09285, F511_15373, F511_37773, F511_46985, F511_36574, F511_10148, F511_44865, F511_38815, F511_46869, F511_19203, F511_01476,
F511_46961, F511_23537, F511_14029, F511_08698, F511_43742, F511_23669, F511_17349, F511_03498, F511_30307, F511_23701, F511_13318, F511_08825, F511_07919, F511_36234, F511_23069, F511_31274, F511_25212, F511_23109, F511_05349, F511_26515, F511_34520, F511_45573, F511_31302, F511_39478, F511_45854,
F511_24467, F511_08099, F511_01184, F511_14148, F511_47284, F511_46542, F511_46837, F511_01481, F511_41109, F511_29275, F511_25139, F511_40129, F511_10490, F511_02361, F511_45566, F511_36619, F511_16317, F511_43231, F511_37958, F511_29508, F511_36084, F511_46617, F511_35874, F511_24384, F511_22544,
F511_40033, F511_17961, F511_18051, F511_34997, F511_27337, F511_07928, F511_22480, F511_07921, F511_02791, F511_25838, F511_19104, F511_04335, F511_28636, F511_03380, F511_27378, F511_42319, F511_08078, F511_45179, F511_46255, F511_20080, F511_09366, F511_24713, F511_16027, F511_04099, F511_30406,
F511_43545, F511_45978, F511_01663, F511_00785, F511_45703, F511_35168, F511_16001, F511_36935, F511_04610, F511_15675, F511_33982, F511_36482, F511_08119, F511_05568, F511_34848, F511_03896, F511_35419, F511_46690, F511_47152, F511_31294, F511_10436, F511_25276, F511_33420, F511_08052, F511_27074,
F511_43915, F511_36514, F511_29600, F511_10580, F511_46818, F511_33421, F511_45892, F511_10210, F511_31532, F511_02672, F511_46862, F511_34917, F511_25996, F511_25110, F511_35597, F511_36888, F511_00619, F511_21137, F511_46053, F511_36265, F511_28150, F511_22030, F511_02363, F511_16266, F511_08060,
F511_43630, F511_47497, F511_44828, F511_45162, F511_34102, F511_02420, F511_38583, F511_09391, F511_36663, F511_04323, F511_19569, F511_21238, F511_24472, F511_12418, F511_04334, F511_29153, F511_12609, F511_42726, F511_13291, F511_41019, F511_34521, F511_41282, F511_09909, F511_04331, F511_22979,
F511_04571, F511_30785, F511_44649, F511_25866, F511_21546, F511_00156, F511_26111, F511_09571, F511_29713, F511_19649, F511_00139, F511_43962, F511_45342, F511_16623, F511_01931, F511_02384, F511_46661, F511_24253, F511_39247, F511_22355, F511_43009, F511_43381, F511_02368, F511_39093, F511_45118,
F511_40513, F511_31211, F511_18533, F511_07210, F511_33824, F511_08114, F511_05905, F511_16902, F511_46730, F511_45789, F511_46612, F511_44356, F511_10172, F511_44065, F511_26541, F511_46284, F511_13882, F511_28168, F511_12566, F511_19760, F511_34358, F511_08045, F511_21266, F511_21250, F511_28484,
F511_05622, F511_35350, F511_12216, F511_14347, F511_22228, F511_47443, F511_07483, F511_45386, F511_20857, F511_20051, F511_34666, F511_34778, F511_37822, F511_07649, F511_13565, F511_03775, F511_45102, F511_25208, F511_22111, F511_46599, F511_47080, F511_32483, F511_10212, F511_21157, F511_07953,
F511_40086, F511_22345, F511_35084, F511_45992, F511_00917, F511_02469, F511_46738, F511_31344, F511_32371, F511_29965, F511_45456, F511_45178, F511_47366, F511_38585, F511_14499, F511_34402, F511_30456, F511_09389, F511_36823, F511_04519, F511_33542, F511_30766, F511_08539, F511_03039, F511_13428,
F511_27884, F511_09388, F511_43215, F511_04291, F511_33100, F511_21213, F511_36263, F511_17849, F511_47290, F511_10941, F511_15569, F511_23828, F511_39809, F511_36264, F511_28968, F511_23569, F511_03301, F511_47716, F511_04495, F511_13178, F511_24901, F511_26291, F511_42514, F511_45183, F511_09447
